A KEGG organism pathway
Organism: Microcystis protocystis (Prokaryotes > Bacteria > Cyanobacteriota > Microcystis)
Projected from a reference pathway through KEGG orthologs, so not all of it need apply to this organism.
Only part of this genome's gene assignments is listed here.

## Genes
- xth (ACQY1X_19625): exodeoxyribonuclease III [K01142; EC 3.1.11.2]
- ligA (ACQY1X_08370): DNA ligase (NAD+) [K01972; EC 6.5.1.2]
- polA (ACQY1X_16945): DNA polymerase I [K02335; EC 2.7.7.7]
- recJ (ACQY1X_11220): single-stranded-DNA-specific exonuclease [K07462; EC 3.1.-.-]
- recJ (ACQY1X_19550): single-stranded-DNA-specific exonuclease [K07462; EC 3.1.-.-]
- nth (ACQY1X_03550): endonuclease III [K10773; EC 3.2.2.-, 4.2.99.18]

This pathway is Base excision repair - Microcystis protocystis.
KEGG pathway mprc03410
Class: Genetic Information Processing > Replication and repair

Base excision repair (BER) is the predominant DNA damage repair pathway for the processing of small base lesions, derived from oxidation and alkylation damages. BER is normally defined as DNA repair initiated by lesion-specific DNA glycosylases and completed by either of the two sub-pathways: short-patch BER where only one nucleotide is replaced and long-patch BER where 2-13 nucleotides are replaced. Each sub-pathway of BER relies on the formation of protein complexes that assemble at the site of the DNA lesion and facilitate repair in a coordinated fashion. This process of complex formation appears to provide an increase in specificity and efficiency to the BER pathway, thereby facilitating the maintenance of genome integrity by preventing the accumulation of highly toxic repair intermediates.
